Monaibacterium sp. ALG8
=======================

Carbohydrate-active enzymes of this genome, by CAZy family (locus or protein name [GenBank protein]).
Taxonomy ID: 2715211
Lineage: cellular organisms; Bacteria; Pseudomonadati; Pseudomonadota; Alphaproteobacteria; Rhodobacterales; Paracoccaceae; Monaibacterium; unclassified Monaibacterium
Glycoside Hydrolases (GH) in 21 proteins; GlycosylTransferases (GT) in 37 proteins; Carbohydrate Esterases (CE) in 2 proteins; Carbohydrate-Binding Modules (CBM) in 6 proteins

GH1
  G8E03_00070 [QIK39290.1]
GH3
  G8E03_07755 [QIK40672.1]
GH13
  G8E03_12190 [QIK41461.1]
  G8E03_06445 [QIK40440.1]
  G8E03_02605 [QIK39752.1]
  G8E03_02600 [QIK39751.1]
  G8E03_00045 [QIK39285.1]
GH23
  G8E03_15685 [QIK42367.1]
  G8E03_10015 [QIK41075.1]
  G8E03_16420 [QIK42507.1]
  G8E03_04345 [QIK42010.1]
  G8E03_04530 [QIK40092.1]
  G8E03_15710 [QIK42295.1]
GH63
  G8E03_07295 [QIK42045.1]
GH102
  G8E03_02930 [QIK39811.1]
GH103
  G8E03_03885 [QIK39976.1]
GH108
  G8E03_09755 [QIK41030.1]
  G8E03_07985 (fragment) [QIK40711.1]
GHnc
  G8E03_03285 [QIK39872.1]
GT2
  G8E03_14020 (MdoH) [QIK41771.1]
  G8E03_15860 (fragment) [QIK42320.1]
  G8E03_03260 [QIK39867.1]
  G8E03_05555 [QIK40276.1]
  G8E03_08645 [QIK40825.1]
  G8E03_09765 [QIK41032.1]
  G8E03_15925 [QIK42333.1]
GT4
  G8E03_08440 (fragment) [QIK42063.1]
  G8E03_17040 [QIK42599.1]
  G8E03_17025 (fragment) [QIK42550.1]
  G8E03_03250 [QIK39865.1]
  G8E03_05025 [QIK40179.1]
  G8E03_03055 [QIK39832.1]
  G8E03_14035 [QIK41774.1]
  G8E03_16050 (fragment) [QIK42357.1]
GT5
  G8E03_06435 (GlgA) [QIK40438.1]
GT14
  G8E03_03110 [QIK39842.1]
  G8E03_03240 [QIK39864.1]
GT19
  G8E03_10860 (LpxB) [QIK41227.1]
GT20
  G8E03_08005 (GgpS) [QIK40715.1]
GT26
  G8E03_15910 [QIK42330.1]
GT28
  G8E03_06350 (MurG) [QIK40423.1]
GT30
  G8E03_00475 [QIK39362.1]
GT32
  G8E03_15840 [QIK42316.1]
GT32+GT2+GTnc
  G8E03_15845 [QIK42317.1]
GT35
  G8E03_06420 [QIK40435.1]
GT51
  G8E03_03915 (MtgA) [QIK39981.1]
  G8E03_03880 [QIK39975.1]
  G8E03_11910 [QIK41411.1]
GT107+GT107
  G8E03_13510 [QIK41678.1]
GT119
  G8E03_01485 (RodA) [QIK39549.1]
  G8E03_06345 [QIK40422.1]
GTnc
  G8E03_15835 [QIK42315.1]
  G8E03_03245 [QIK41990.1]
  G8E03_00860 [QIK39430.1]
CE4
  G8E03_01815 (PuuE) [QIK39611.1]
CE11
  G8E03_06385 [QIK40428.1]
CBM48+GH13
  G8E03_06440 (GlgX) (fragment) [QIK40439.1]
  G8E03_06425 (GlgB) [QIK40436.1]
CBM50
  G8E03_09620 [QIK41005.1]
  G8E03_09535 [QIK40991.1]
  G8E03_15795 [QIK42307.1]
  G8E03_00935 [QIK39445.1]